Organism: Novipirellula herctigrandis. Proteins placed by automatic annotation (unreviewed entries).

Member: glucose-1-phosphate adenylyltransferase (EC 2.7.7.27). Genes: glgC_1 (CA13_37090, A0A5C5Z5B8)
  alpha-D-glucose 1-phosphate + ATP + H(+) = ADP-alpha-D-glucose + diphosphate [RHEA:12120]
Member: starch synthase (EC 2.4.1.21). Genes: glgA_1 (CA13_32330, A0A5C5Z3K6)
  [(1->4)-alpha-D-glucosyl](n) + ADP-alpha-D-glucose = [(1->4)-alpha-D-glucosyl](n+1) + ADP + H(+) [RHEA:18189]
Other members. Genes: glgB (CA13_08210, A0A5C5YXK1), glgC_2 (CA13_58450, A0A5C5ZB54)

Pathway: glycogen biosynthesis (glycan biosynthesis) in Novipirellula herctigrandis.
